EMBL GEMs Alteribacillus persepolensis DSM 21632: Aromatic Acid Breakdown
Organism: Alteribacillus persepolensis DSM 21632
3 reactions and 4 genes.
The model file names no subsystems; reactions are grouped by the subsystem or pathway that their identifiers have in BiGG, VMH, KEGG or MetaCyc, so a group may be only a fragment of its pathway.

- H+ [periplasm] + 3 Hydroxyphenylacetic acid [periplasm] => H+ [cytosol] + 3 Hydroxyphenylacetic acid [cytosol]. HPA permease, encoded by WP_091271703.1.
- H+ + Nicotinamide adenine dinucleotide - reduced + O2 + 3 Hydroxyphenylacetic acid => H2O + Nicotinamide adenine dinucleotide + 3-4-Dihydroxyphenylacetate in the cytosol. HPA monooxygenase (EC 1.14.14.9), encoded by WP_091271174.1 and WP_091273256.1.
- Phenylacetic acid [extracellular space] <=> Phenylacetic acid [periplasm]. Phenylacetic acid transport via outer membrane porin, encoded by WP_091273552.1.

Genes: WP_091271703.1, WP_091271174.1, WP_091273256.1, WP_091273552.1